Organism: Tepiditoga spiralis. Proteins placed by automatic annotation (unreviewed entries).

Sub-pathway: S-adenosylmethioninamine from S-adenosyl-L-methionine
Step 1 of 1: adenosylmethionine decarboxylase (EC 4.1.1.50). Genes: speH (OSSY52_20150, A0A7G1G9H2)
  S-adenosyl-L-methionine + H(+) = S-adenosyl 3-(methylsulfanyl)propylamine + CO2 [RHEA:15981]

Pathway: S-adenosylmethioninamine biosynthesis (amine and polyamine biosynthesis) in Tepiditoga spiralis.
